One subsystem of EMBL GEMs Desulfatirhabdium butyrativorans DSM 18734, a genome-scale metabolic model of Desulfatirhabdium butyrativorans DSM 18734: 103 reactions and 14 genes.
The model file names no subsystems; reactions are grouped by the subsystem or pathway that their identifiers have in BiGG, VMH, KEGG or MetaCyc, so a group may be only a fragment of its pathway.

reaction | equation | compartment | EC | gene rule | PMID
Aldose reductase (acetol) | Acetol + H+ + Nicotinamide adenine dinucleotide - reduced -> (R)-Propane-1,2-diol + Nicotinamide adenine dinucleotide | cytosol | - | WP_051327720.1 | -
Diacylglycerol kinase (n-C16:1) | 1,2-Diacyl-sn-glycerol (dihexadec-9-enoyl, n-C16:1) + ATP -> ADP + H+ + 1,2-dihexadec-9-enoyl-sn-glycerol 3-phosphate | cytosol | - | - | -
CDP-diacylglycerol synthetase (n-C16:1) | CTP + H+ + 1,2-dihexadec-9-enoyl-sn-glycerol 3-phosphate -> CDP-1,2-dihexadec-9-enoylglycerol + Diphosphate | cytosol | 2.7.7.41 | WP_028325870.1 or WP_051327944.1 | -
Phosphatidylglycerol synthase (n-C16:1) | CDP-1,2-dihexadec-9-enoylglycerol + Glycerol 3-phosphate -> CMP + H+ + Phosphatidylglycerophosphate (dihexadec-9-enoyl, n-C16:1) | cytosol | 2.7.8.5 | WP_028323506.1 or WP_084503038.1 | -
Phosphatidylglycerol phosphate phosphatase (n-C16:1) | H2O + Phosphatidylglycerophosphate (dihexadec-9-enoyl, n-C16:1) -> Phosphatidylglycerol (dihexadec-9-enoyl, n-C16:1) + Phosphate | cytosol | 3.1.3.27 | WP_051328068.1 | -
Phosphatidylserine syntase (n-C16:1) | CDP-1,2-dihexadec-9-enoylglycerol + L-Serine -> CMP + H+ + Phosphatidylserine (dihexadec-9-enoyl, n-C16:1) | cytosol | 2.7.8.8 | - | -
Phosphatidylserine decarboxylase (n-C16:1) | H+ + Phosphatidylserine (dihexadec-9-enoyl, n-C16:1) -> CO2 + Phosphatidylethanolamine (dihexadec-9enoyl, n-C16:1) | cytosol | 4.1.1.65 | WP_035256595.1 or WP_084503365.1 | -
Diacylglycerol kinase (n-C18:1) | 1,2-Diacyl-sn-glycerol (dioctadec-11-enoyl, n-C18:1) + ATP -> ADP + H+ + 1,2-dioctadec-11-enoyl-sn-glycerol 3-phosphate | cytosol | - | - | -
CDP-diacylglycerol synthetase (n-C18:1) | CTP + H+ + 1,2-dioctadec-11-enoyl-sn-glycerol 3-phosphate -> CDP-1,2-dioctadec-11-enoylglycerol + Diphosphate | cytosol | 2.7.7.41 | WP_028325870.1 or WP_051327944.1 | -
Phosphatidylglycerol synthase (n-C18:1) | CDP-1,2-dioctadec-11-enoylglycerol + Glycerol 3-phosphate -> CMP + H+ + Phosphatidylglycerophosphate (dioctadec-11-enoyl, n-C18:1) | cytosol | 2.7.8.5 | WP_028323506.1 or WP_084503038.1 | -
Phosphatidylglycerol phosphate phosphatase (n-C18:1) | H2O + Phosphatidylglycerophosphate (dioctadec-11-enoyl, n-C18:1) -> Phosphatidylglycerol (dioctadec-11-enoyl, n-C18:1) + Phosphate | cytosol | 3.1.3.27 | WP_051328068.1 | -
Phosphatidylserine syntase (n-C18:1) | CDP-1,2-dioctadec-11-enoylglycerol + L-Serine -> CMP + H+ + Phosphatidylserine (dioctadec-11-enoyl, n-C18:1) | cytosol | 2.7.8.8 | - | -
Phosphatidylserine decarboxylase (n-C18:1) | H+ + Phosphatidylserine (dioctadec-11-enoyl, n-C18:1) -> CO2 + Phosphatidylethanolamine (dioctadec-11-enoyl, n-C18:1) | cytosol | 4.1.1.65 | WP_035256595.1 or WP_084503365.1 | -
Glycerophosphodiester phosphodiesterase (Glycerophosphoglycerol) | Glycerophosphoglycerol + H2O -> Glycerol + Glycerol 3-phosphate + H+ | cytosol | 3.1.4.46 | WP_051327734.1 | -
Glycerol-3-phosphate acyltransferase (C12:0) | Dodecanoyl-ACP (n-C12:0ACP) + Glycerol 3-phosphate -> 1-dodecanoyl-sn-glycerol 3-phosphate + Acyl carrier protein | cytosol | 2.3.1.15 | WP_051327835.1 or (WP_028325386.1 and WP_051327835.1) | -
1-tetradecanoyl-sn-glycerol 3-phosphate O-acyltransferase (n-C12:0) | 1-dodecanoyl-sn-glycerol 3-phosphate + Dodecanoyl-ACP (n-C12:0ACP) -> Acyl carrier protein + 1,2-didodecanoyl-sn-glycerol 3-phosphate | cytosol | 2.3.1.51 | WP_051327957.1 | -
CDP-diacylglycerol synthetase (n-C12:0) | CTP + H+ + 1,2-didodecanoyl-sn-glycerol 3-phosphate -> CDP-1,2-didodecanoylglycerol + Diphosphate | cytosol | 2.7.7.41 | WP_028325870.1 or WP_051327944.1 | -
Phosphatidylglycerol synthase (n-C12:0) | CDP-1,2-didodecanoylglycerol + Glycerol 3-phosphate -> CMP + H+ + Phosphatidylglycerophosphate (didodecanoyl, n-C12:0) | cytosol | 2.7.8.5 | WP_028323506.1 or WP_084503038.1 | -
Phosphatidylglycerol phosphate phosphatase (n-C14:0) | H2O + Phosphatidylglycerophosphate (didodecanoyl, n-C12:0) -> Phosphatidylglycerol (didodecanoyl, n-C12:0) + Phosphate | cytosol | 3.1.3.27 | WP_051328068.1 | -
Phosphatidylserine syntase (n-C12:0) | CDP-1,2-didodecanoylglycerol + L-Serine -> CMP + H+ + Phosphatidylserine (didodecanoyl, n-C12:0) | cytosol | 2.7.8.8 | - | -
Phosphatidylserine decarboxylase (n-C12:0) | H+ + Phosphatidylserine (didodecanoyl, n-C12:0) -> CO2 + Phosphatidylethanolamine (didodecanoyl, n-C12:0) | cytosol | 4.1.1.65 | WP_035256595.1 or WP_084503365.1 | -
Glycerol-3-phosphate acyltransferase (C14:0) | Glycerol 3-phosphate + Myristoyl-ACP (n-C14:0ACP) -> 1-tetradecanoyl-sn-glycerol 3-phosphate + Acyl carrier protein | cytosol | 2.3.1.15 | WP_051327835.1 or (WP_028325386.1 and WP_051327835.1) | -
1-tetradecanoyl-sn-glycerol 3-phosphate O-acyltransferase (n-C14:0) | 1-tetradecanoyl-sn-glycerol 3-phosphate + Myristoyl-ACP (n-C14:0ACP) -> Acyl carrier protein + 1,2-ditetradecanoyl-sn-glycerol 3-phosphate | cytosol | 2.3.1.51 | WP_051327957.1 | -
CDP-diacylglycerol synthetase (n-C14:0) | CTP + H+ + 1,2-ditetradecanoyl-sn-glycerol 3-phosphate -> CDP-1,2-ditetradecanoylglycerol + Diphosphate | cytosol | 2.7.7.41 | WP_028325870.1 or WP_051327944.1 | -
Phosphatidylglycerol synthase (n-C14:0) | CDP-1,2-ditetradecanoylglycerol + Glycerol 3-phosphate -> CMP + H+ + Phosphatidylglycerophosphate (ditetradecanoyl, n-C14:0) | cytosol | - | WP_028323506.1 or WP_084503038.1 | -
Phosphatidylglycerol phosphate phosphatase (n-C14:0) | H2O + Phosphatidylglycerophosphate (ditetradecanoyl, n-C14:0) -> Phosphatidylglycerol (ditetradecanoyl, n-C14:0) + Phosphate | cytosol | - | WP_051328068.1 | -
Phosphatidylserine syntase (n-C14:0) | CDP-1,2-ditetradecanoylglycerol + L-Serine -> CMP + H+ + Phosphatidylserine (ditetradecanoyl, n-C14:0) | cytosol | - | - | -
Phosphatidylserine decarboxylase (n-C14:0) | H+ + Phosphatidylserine (ditetradecanoyl, n-C14:0) -> CO2 + Phosphatidylethanolamine (ditetradecanoyl, n-C14:0) | cytosol | - | WP_035256595.1 or WP_084503365.1 | -
Glycerol-3-phosphate acyltransferase (C14:1) | Glycerol 3-phosphate + Cis-tetradec-7-enoyl-[acyl-carrier protein] (n-C14:1) -> 1-tetradec-7-enoyl-sn-glycerol 3-phosphate + Acyl carrier protein | cytosol | 2.3.1.15 | WP_051327835.1 or (WP_028325386.1 and WP_051327835.1) | -
1-tetradec-7-enoyl-sn-glycerol 3-phosphate O-acyltransferase (n-C14:1) | 1-tetradec-7-enoyl-sn-glycerol 3-phosphate + Cis-tetradec-7-enoyl-[acyl-carrier protein] (n-C14:1) -> Acyl carrier protein + 1,2-ditetradec-7-enoyl-sn-glycerol 3-phosphate | cytosol | 2.3.1.51 | WP_051327957.1 | -
CDP-diacylglycerol synthetase (n-C14:1) | CTP + H+ + 1,2-ditetradec-7-enoyl-sn-glycerol 3-phosphate -> CDP-1,2-ditetradec-7-enoylglycerol + Diphosphate | cytosol | 2.7.7.41 | WP_028325870.1 | -
Phosphatidylglycerol synthase (n-C14:1) | CDP-1,2-ditetradec-7-enoylglycerol + Glycerol 3-phosphate -> CMP + H+ + Phosphatidylglycerophosphate (ditetradec-7-enoyl, n-C14:1) | cytosol | - | WP_028323506.1 or WP_084503038.1 | -
Phosphatidylglycerol phosphate phosphatase (n-C14:1) | H2O + Phosphatidylglycerophosphate (ditetradec-7-enoyl, n-C14:1) -> Phosphatidylglycerol (ditetradec-7-enoyl, n-C14:1) + Phosphate | cytosol | - | WP_051328068.1 | -
Phosphatidylserine syntase (n-C14:1) | CDP-1,2-ditetradec-7-enoylglycerol + L-Serine -> CMP + H+ + Phosphatidylserine (ditetradec-7-enoyl, n-C14:1) | cytosol | - | - | -
Phosphatidylserine decarboxylase (n-C14:1) | H+ + Phosphatidylserine (ditetradec-7-enoyl, n-C14:1) -> CO2 + Phosphatidylethanolamine (ditetradec-7-enoyl, n-C14:1) | cytosol | - | WP_035256595.1 or WP_084503365.1 | -
Glycerol-3-phosphate acyltransferase (C16:0) | Glycerol 3-phosphate + Palmitoyl-ACP (n-C16:0ACP) -> 1-hexadecanoyl-sn-glycerol 3-phosphate + Acyl carrier protein | cytosol | 2.3.1.15 | WP_051327835.1 or (WP_028325386.1 and WP_051327835.1) | -
1-hexadecanoyl-sn-glycerol 3-phosphate O-acyltransferase (n-C16:0) | 1-hexadecanoyl-sn-glycerol 3-phosphate + Palmitoyl-ACP (n-C16:0ACP) -> Acyl carrier protein + 1,2-dihexadecanoyl-sn-glycerol 3-phosphate | cytosol | 2.3.1.51 | WP_051327957.1 | -
CDP-diacylglycerol synthetase (n-C16:0) | CTP + H+ + 1,2-dihexadecanoyl-sn-glycerol 3-phosphate -> CDP-1,2-dihexadecanoylglycerol + Diphosphate | cytosol | 2.7.7.41 | WP_028325870.1 or WP_051327944.1 | -
Phosphatidylglycerol synthase (n-C16:0) | CDP-1,2-dihexadecanoylglycerol + Glycerol 3-phosphate -> CMP + H+ + Phosphatidylglycerophosphate (dihexadecanoyl, n-C16:0) | cytosol | 2.7.8.5 | WP_028323506.1 or WP_084503038.1 | -
Phosphatidylglycerol phosphate phosphatase (n-C16:0) | H2O + Phosphatidylglycerophosphate (dihexadecanoyl, n-C16:0) -> Phosphatidylglycerol (dihexadecanoyl, n-C16:0) + Phosphate | cytosol | 3.1.3.27 | WP_051328068.1 | -
Phosphatidylserine syntase (n-C16:0) | CDP-1,2-dihexadecanoylglycerol + L-Serine -> CMP + H+ + Phosphatidylserine (dihexadecanoyl, n-C16:0) | cytosol | 2.7.8.8 | - | -
Phosphatidylserine decarboxylase (n-C16:0) | H+ + Phosphatidylserine (dihexadecanoyl, n-C16:0) -> CO2 + Phosphatidylethanolamine (dihexadecanoyl, n-C16:0) | cytosol | 4.1.1.65 | WP_035256595.1 or WP_084503365.1 | -
Glycerol-3-phosphate acyltransferase (C16:1) | Glycerol 3-phosphate + Cis-hexadec-9-enoyl-[acyl-carrier protein] (n-C16:1) -> 1-hexadec-9-enoyl-sn-glycerol 3-phosphate + Acyl carrier protein | cytosol | 2.3.1.15 | WP_051327835.1 or (WP_028325386.1 and WP_051327835.1) | -
1-hexadec-7-enoyl-sn-glycerol 3-phosphate O-acyltransferase (n-C16:1) | 1-hexadec-9-enoyl-sn-glycerol 3-phosphate + Cis-hexadec-9-enoyl-[acyl-carrier protein] (n-C16:1) -> Acyl carrier protein + 1,2-dihexadec-9-enoyl-sn-glycerol 3-phosphate | cytosol | 2.3.1.51 | WP_051327957.1 | -
Glycerol-3-phosphate acyltransferase (C18:0) | Glycerol 3-phosphate + Octadecanoyl-ACP (n-C18:0ACP) -> 1-octadecanoyl-sn-glycerol 3-phosphate + Acyl carrier protein | cytosol | 2.3.1.15 | WP_051327835.1 or (WP_028325386.1 and WP_051327835.1) | -
1-octadecanoyl-sn-glycerol 3-phosphate O-acyltransferase (n-C18:0) | 1-octadecanoyl-sn-glycerol 3-phosphate + Octadecanoyl-ACP (n-C18:0ACP) -> Acyl carrier protein + 1,2-dioctadecanoyl-sn-glycerol 3-phosphate | cytosol | 2.3.1.51 | WP_051327957.1 | -
CDP-diacylglycerol synthetase (n-C18:0) | CTP + H+ + 1,2-dioctadecanoyl-sn-glycerol 3-phosphate -> CDP-1,2-dioctadecanoylglycerol + Diphosphate | cytosol | 2.7.7.41 | WP_028325870.1 or WP_051327944.1 | -
Phosphatidylglycerol synthase (n-C18:0) | CDP-1,2-dioctadecanoylglycerol + Glycerol 3-phosphate -> CMP + H+ + Phosphatidylglycerophosphate (dioctadecanoyl, n-C18:0) | cytosol | 2.7.8.5 | WP_028323506.1 or WP_084503038.1 | -
Phosphatidylglycerol phosphate phosphatase (n-C18:0) | H2O + Phosphatidylglycerophosphate (dioctadecanoyl, n-C18:0) -> Phosphatidylglycerol (dioctadecanoyl, n-C18:0) + Phosphate | cytosol | 3.1.3.27 | WP_051328068.1 | -
Phosphatidylserine syntase (n-C18:0) | CDP-1,2-dioctadecanoylglycerol + L-Serine -> CMP + H+ + Phosphatidylserine (dioctadecanoyl, n-C18:0) | cytosol | 2.7.8.8 | - | -
Phosphatidylserine decarboxylase (n-C18:0) | H+ + Phosphatidylserine (dioctadecanoyl, n-C18:0) -> CO2 + Phosphatidylethanolamine (dioctadecanoyl, n-C18:0) | cytosol | 4.1.1.65 | WP_035256595.1 or WP_084503365.1 | -
Glycerol-3-phosphate acyltransferase (C18:1) | Glycerol 3-phosphate + Cis-octadec-11-enoyl-[acyl-carrier protein] (n-C18:1) -> 1-octadec-11-enoyl-sn-glycerol 3-phosphate + Acyl carrier protein | cytosol | 2.3.1.15 | WP_051327835.1 or (WP_028325386.1 and WP_051327835.1) | -
1-octadec-7-enoyl-sn-glycerol 3-phosphate O-acyltransferase (n-C18:1) | 1-octadec-11-enoyl-sn-glycerol 3-phosphate + Cis-octadec-11-enoyl-[acyl-carrier protein] (n-C18:1) -> Acyl carrier protein + 1,2-dioctadec-11-enoyl-sn-glycerol 3-phosphate | cytosol | 2.3.1.51 | WP_051327957.1 | -
Glycerol-3-phosphate dehydrogenase (NAD) | Glycerol 3-phosphate + Nicotinamide adenine dinucleotide <-> Dihydroxyacetone phosphate + H+ + Nicotinamide adenine dinucleotide - reduced | cytosol | 1.1.1.94 | WP_028323757.1 or WP_084502942.1 | -
Lysophospholipase L2 (2-acylglycerophosphoethanolamine, n-C14:1) | 2-Acyl-sn-glycero-3-phosphoethanolamine (n-C14:1) + H2O -> Sn-Glycero-3-phosphoethanolamine + H+ + Tetradecenoate (n-C14:1) | cytosol | - | - | -
Glycerophosphodiester phosphodiesterase (Glycerophosphoethanolamine) | Sn-Glycero-3-phosphoethanolamine + H2O -> Ethanolamine + Glycerol 3-phosphate + H+ | cytosol | 3.1.4.46 | WP_051327734.1 | -
Phosphatidylglycerol phosphate phosphatase (periplasm, n-C14:0) | H2O + Phosphatidylglycerophosphate (didodecanoyl, n-C12:0) -> Phosphatidylglycerol (didodecanoyl, n-C12:0) + Phosphate | periplasm | 3.1.3.27 | WP_051328068.1 | -
Cardiolipin synthase (periplasmic, n-C12:0) | 2 Phosphatidylglycerol (didodecanoyl, n-C12:0) <-> Cardiolipin (tetradodecanoyl, n-C12:0) + Glycerol | periplasm | - | - | -
Cardiolipin hydrolase (periplasm, n-C12:0) | Cardiolipin (tetradodecanoyl, n-C12:0) + H2O -> H+ + 1,2-didodecanoyl-sn-glycerol 3-phosphate + Phosphatidylglycerol (didodecanoyl, n-C12:0) | periplasm | - | - | -
Phospholipase A2 (phosphatidate, n-C12:0) (periplasm) | H2O + 1,2-didodecanoyl-sn-glycerol 3-phosphate -> 1-dodecanoyl-sn-glycerol 3-phosphate + Dodecanoate (n-C12:0) + H+ | periplasm | 3.1.1.4 | - | -
Lysophospholipase L1 (2-acylglycerophosphotidate, n-C12:0) (periplasm) | 1-dodecanoyl-sn-glycerol 3-phosphate + H2O -> Dodecanoate (n-C12:0) + Glycerol 3-phosphate + H+ | periplasm | 3.1.1.5 | - | -
Cardiolipin synthase (periplasmic, n-C14:0) | 2 Phosphatidylglycerol (ditetradecanoyl, n-C14:0) <-> Cardiolipin (tetratetradecanoyl, n-C14:0) + Glycerol | periplasm | - | - | -
Cardiolipin hydrolase (periplasm, n-C14:0) | Cardiolipin (tetratetradecanoyl, n-C14:0) + H2O -> H+ + 1,2-ditetradecanoyl-sn-glycerol 3-phosphate + Phosphatidylglycerol (ditetradecanoyl, n-C14:0) | periplasm | - | - | -
Phospholipase A2 (phosphatidate, n-C14:0) (periplasm) | H2O + 1,2-ditetradecanoyl-sn-glycerol 3-phosphate -> 1-tetradecanoyl-sn-glycerol 3-phosphate + H+ + Tetradecanoate (n-C14:0) | periplasm | 3.1.1.4 | - | -
Lysophospholipase L1 (2-acylglycerophosphotidate, n-C14:0) (periplasm) | 1-tetradecanoyl-sn-glycerol 3-phosphate + H2O -> Glycerol 3-phosphate + H+ + Tetradecanoate (n-C14:0) | periplasm | 3.1.1.5 | - | -
Cardiolipin synthase (periplasmic, n-C14:1) | 2 Phosphatidylglycerol (ditetradec-7-enoyl, n-C14:1) <-> Cardiolipin (tetratetradec-7-enoyl, n-C14:1) + Glycerol | periplasm | - | - | -
Cardiolipin hydrolase (periplasm, n-C14:1) | Cardiolipin (tetratetradec-7-enoyl, n-C14:1) + H2O -> H+ + 1,2-ditetradec-7-enoyl-sn-glycerol 3-phosphate + Phosphatidylglycerol (ditetradec-7-enoyl, n-C14:1) | periplasm | - | - | -
Phospholipase A2 (phosphatidate, n-C14:1) (periplasm) | H2O + 1,2-ditetradec-7-enoyl-sn-glycerol 3-phosphate -> 1-tetradec-7-enoyl-sn-glycerol 3-phosphate + H+ + Tetradecenoate (n-C14:1) | periplasm | 3.1.1.4 | - | -
Lysophospholipase L1 (2-acylglycerophosphotidate, n-C14:1) (periplasm) | 1-tetradec-7-enoyl-sn-glycerol 3-phosphate + H2O -> Glycerol 3-phosphate + H+ + Tetradecenoate (n-C14:1) | periplasm | 3.1.1.5 | - | -
Cardiolipin synthase (periplasmic, n-C16:0) | 2 Phosphatidylglycerol (dihexadecanoyl, n-C16:0) <-> Cardiolipin (tetrahexadecanoyl, n-C16:0) + Glycerol | periplasm | - | - | -
Cardiolipin hydrolase (periplasm, n-C16:0) | Cardiolipin (tetrahexadecanoyl, n-C16:0) + H2O -> H+ + 1,2-dihexadecanoyl-sn-glycerol 3-phosphate + Phosphatidylglycerol (dihexadecanoyl, n-C16:0) | periplasm | - | - | -
Phospholipase A2 (phosphatidate, n-C16:0) (periplasm) | H2O + 1,2-dihexadecanoyl-sn-glycerol 3-phosphate -> 1-hexadecanoyl-sn-glycerol 3-phosphate + H+ + Hexadecanoate (n-C16:0) | periplasm | 3.1.1.4 | - | -
Lysophospholipase L1 (2-acylglycerophosphotidate, n-C16:0) (periplasm) | 1-hexadecanoyl-sn-glycerol 3-phosphate + H2O -> Glycerol 3-phosphate + H+ + Hexadecanoate (n-C16:0) | periplasm | 3.1.1.5 | - | -
Cardiolipin synthase (periplasmic, n-C16:1) | 2 Phosphatidylglycerol (dihexadec-9-enoyl, n-C16:1) <-> Cardiolipin (tetrahexadec-9-enoyl, n-C16:1) + Glycerol | periplasm | - | - | -
Cardiolipin hydrolase (periplasm, n-C16:1) | Cardiolipin (tetrahexadec-9-enoyl, n-C16:1) + H2O -> H+ + 1,2-dihexadec-9-enoyl-sn-glycerol 3-phosphate + Phosphatidylglycerol (dihexadec-9-enoyl, n-C16:1) | periplasm | - | - | -
Phosphatidate phosphatase (periplasmic, n-C16:1) | H2O + 1,2-dihexadec-9-enoyl-sn-glycerol 3-phosphate -> 1,2-Diacyl-sn-glycerol (dihexadec-9-enoyl, n-C16:1) + Phosphate | periplasm | - | - | -
Phospholipase A2 (phosphatidylglycerol, n-C16:1) (periplasm) | H2O + Phosphatidylglycerol (dihexadec-9-enoyl, n-C16:1) -> 1-Acyl-sn-glycero-3-phosphoglycerol (n-C16:1) + H+ + Hexadecenoate (n-C16:1) | periplasm | - | - | -
Lysophospholipase L1 (2-acylglycerophosphoglycerol, n-C16:1) (periplasm) | 1-Acyl-sn-glycero-3-phosphoglycerol (n-C16:1) + H2O -> Glycerophosphoglycerol + H+ + Hexadecenoate (n-C16:1) | periplasm | - | - | -
Cardiolipin synthase (periplasmic, n-C18:0) | 2 Phosphatidylglycerol (dioctadecanoyl, n-C18:0) <-> Cardiolipin (tetraoctadecanoyl, n-C18:0) + Glycerol | periplasm | - | - | -
Cardiolipin hydrolase (periplasm, n-C18:0) | Cardiolipin (tetraoctadecanoyl, n-C18:0) + H2O -> H+ + 1,2-dioctadecanoyl-sn-glycerol 3-phosphate + Phosphatidylglycerol (dioctadecanoyl, n-C18:0) | periplasm | - | - | -
Phospholipase A2 (phosphatidate, n-C18:0) (periplasm) | H2O + 1,2-dioctadecanoyl-sn-glycerol 3-phosphate -> 1-octadecanoyl-sn-glycerol 3-phosphate + H+ + Octadecanoate (n-C18:0) | periplasm | 3.1.1.4 | - | -
Lysophospholipase L1 (2-acylglycerophosphotidate, n-C18:0) (periplasm) | 1-octadecanoyl-sn-glycerol 3-phosphate + H2O -> Glycerol 3-phosphate + H+ + Octadecanoate (n-C18:0) | periplasm | 3.1.1.5 | - | -
Cardiolipin synthase (periplasmic, n-C18:1) | 2 Phosphatidylglycerol (dioctadec-11-enoyl, n-C18:1) <-> Cardiolipin (tetraoctadec-11-enoyl, n-C18:1) + Glycerol | periplasm | - | - | -
Cardiolipin hydrolase (periplasm, n-C18:1) | Cardiolipin (tetraoctadec-11-enoyl, n-C18:1) + H2O -> H+ + 1,2-dioctadec-11-enoyl-sn-glycerol 3-phosphate + Phosphatidylglycerol (dioctadec-11-enoyl, n-C18:1) | periplasm | - | - | -
Phosphatidate phosphatase (periplasmic, n-C18:1) | H2O + 1,2-dioctadec-11-enoyl-sn-glycerol 3-phosphate -> 1,2-Diacyl-sn-glycerol (dioctadec-11-enoyl, n-C18:1) + Phosphate | periplasm | - | - | -
Phospholipase A2 (phosphatidylglycerol, n-C18:1) (periplasm) | H2O + Phosphatidylglycerol (dioctadec-11-enoyl, n-C18:1) -> 1-Acyl-sn-glycero-3-phosphoglycerol (n-C18:1) + H+ + Octadecenoate (n-C18:1) | periplasm | - | - | -
Lysophospholipase L1 (2-acylglycerophosphoglycerol, n-C18:1) (periplasm) | 1-Acyl-sn-glycero-3-phosphoglycerol (n-C18:1) + H2O -> Glycerophosphoglycerol + H+ + Octadecenoate (n-C18:1) | periplasm | - | - | -
Phosphatidylglycerol phosphate phosphatase (periplasm, n-C14:0) | H2O + Phosphatidylglycerophosphate (ditetradecanoyl, n-C14:0) -> Phosphatidylglycerol (ditetradecanoyl, n-C14:0) + Phosphate | periplasm | - | WP_051328068.1 | -
Phosphatidylglycerol phosphate phosphatase (periplasm, n-C14:1) | H2O + Phosphatidylglycerophosphate (ditetradec-7-enoyl, n-C14:1) -> Phosphatidylglycerol (ditetradec-7-enoyl, n-C14:1) + Phosphate | periplasm | - | WP_051328068.1 | -
Phosphatidylglycerol phosphate phosphatase (periplasm, n-C16:0) | H2O + Phosphatidylglycerophosphate (dihexadecanoyl, n-C16:0) -> Phosphatidylglycerol (dihexadecanoyl, n-C16:0) + Phosphate | periplasm | 3.1.3.27 | WP_051328068.1 | -
Phosphatidylglycerol phosphate phosphatase (periplasm, n-C16:1) | H2O + Phosphatidylglycerophosphate (dihexadec-9-enoyl, n-C16:1) -> Phosphatidylglycerol (dihexadec-9-enoyl, n-C16:1) + Phosphate | periplasm | 3.1.3.27 | WP_051328068.1 | -
Phosphatidylglycerol phosphate phosphatase (periplasm, n-C18:0) | H2O + Phosphatidylglycerophosphate (dioctadecanoyl, n-C18:0) -> Phosphatidylglycerol (dioctadecanoyl, n-C18:0) + Phosphate | periplasm | 3.1.3.27 | WP_051328068.1 | -
Phosphatidylglycerol phosphate phosphatase (periplasm, n-C18:1) | H2O + Phosphatidylglycerophosphate (dioctadec-11-enoyl, n-C18:1) -> Phosphatidylglycerol (dioctadec-11-enoyl, n-C18:1) + Phosphate | periplasm | 3.1.3.27 | WP_051328068.1 | -
Phospholipase A1 (phosphatidylethanolamine, n-C14:1) (periplasm) | H2O + Phosphatidylethanolamine (ditetradec-7-enoyl, n-C14:1) -> 2-Acyl-sn-glycero-3-phosphoethanolamine (n-C14:1) + H+ + Tetradecenoate (n-C14:1) | periplasm | - | - | -
Phospholipase A2 (phosphatidylethanolamine, n-C12:0) (periplasm) | H2O + Phosphatidylethanolamine (didodecanoyl, n-C12:0) -> 1-Acyl-sn-glycero-3-phosphoethanolamine (n-C12:0) + Dodecanoate (n-C12:0) + H+ | periplasm | - | - | -
Lysophospholipase L1 (2-acylglycerophosphoethanolamine, n-C12:0) (periplasm) | 1-Acyl-sn-glycero-3-phosphoethanolamine (n-C12:0) + H2O -> Dodecanoate (n-C12:0) + Sn-Glycero-3-phosphoethanolamine + H+ | periplasm | - | - | -
Phospholipase A2 (phosphatidylethanolamine, n-C14:0) (periplasm) | H2O + Phosphatidylethanolamine (ditetradecanoyl, n-C14:0) -> 1-Acyl-sn-glycero-3-phosphoethanolamine (n-C14:0) + H+ + Tetradecanoate (n-C14:0) | periplasm | - | - | -
Lysophospholipase L1 (2-acylglycerophosphoethanolamine, n-C14:0) (periplasm) | 1-Acyl-sn-glycero-3-phosphoethanolamine (n-C14:0) + H2O -> Sn-Glycero-3-phosphoethanolamine + H+ + Tetradecanoate (n-C14:0) | periplasm | - | - | -
Phospholipase A2 (phosphatidylethanolamine, n-C16:0) (periplasm) | H2O + Phosphatidylethanolamine (dihexadecanoyl, n-C16:0) -> 1-Acyl-sn-glycero-3-phosphoethanolamine (n-C16:0) + H+ + Hexadecanoate (n-C16:0) | periplasm | - | - | -
Lysophospholipase L1 (2-acylglycerophosphoethanolamine, n-C16:0) (periplasm) | 1-Acyl-sn-glycero-3-phosphoethanolamine (n-C16:0) + H2O -> Sn-Glycero-3-phosphoethanolamine + H+ + Hexadecanoate (n-C16:0) | periplasm | - | - | -
Phospholipase A2 (phosphatidylethanolamine, n-C18:0) (periplasm) | H2O + Phosphatidylethanolamine (dioctadecanoyl, n-C18:0) -> 1-Acyl-sn-glycero-3-phosphoethanolamine (n-C18:0) + H+ + Octadecanoate (n-C18:0) | periplasm | - | - | -
Lysophospholipase L1 (2-acylglycerophosphoethanolamine, n-C18:0) (periplasm) | 1-Acyl-sn-glycero-3-phosphoethanolamine (n-C18:0) + H2O -> Sn-Glycero-3-phosphoethanolamine + H+ + Octadecanoate (n-C18:0) | periplasm | - | - | -
Sulfite reductase | 5 H+ + 3 Nicotinamide adenine dinucleotide - reduced + Sulfite -> 3 H2O + Hydrogen sulfide + 3 Nicotinamide adenine dinucleotide | cytosol | - | - | -

Genes: WP_051327957.1, WP_051327720.1, WP_028325870.1, WP_051327944.1, WP_051327835.1, WP_028325386.1, WP_028323757.1, WP_084502942.1, WP_051327734.1, WP_051328068.1, WP_028323506.1, WP_084503038.1, WP_035256595.1, WP_084503365.1

Subsystem: Glycerophospholipid metabolism